Phospholipid metabolism in Actinoplanes octamycinicus

Class: Lipid metabolism. Proteins placed by automatic annotation (unreviewed entries).

Member: phosphate acyltransferase (EC 2.3.1.274). Genes: plsX (BJY16_000500, A0A7W7M4V5)
  a fatty acyl-[ACP] + phosphate = an acyl phosphate + holo-[ACP] [RHEA:42292]
Other members. Genes: BJY16_000367 (A0A7W7M4R5), BJY16_007733 (A0A7W7MBM3)
